Protein homeostasis > ubiquitin-proteasome system > N-degron pathways > Arg/N-degron pathway > Arg/N-recognin activities > type-I-residues E3 ubiquitin ligase (PRT6)
Prasinoderma coloniale, MapMan bin assignment (PLAZA 5.0)

Identifier: 19.2.1.2.2.1
Parent bin: Protein homeostasis > ubiquitin-proteasome system > N-degron pathways > Arg/N-degron pathway > Arg/N-recognin activities

Genes assigned to this bin (1):
- PRCOL_00001936
